Tricarboxylic acid cycle in Algoriphagus lacus

Class: Carbohydrate metabolism. Proteins placed by automatic annotation (unreviewed entries).

Sub-pathway: (S)-malate from fumarate
Step 1 of 1: fumarate hydratase (EC 4.2.1.2). Genes: fumC (D0X99_02455, A0A418PWK4)
  (S)-malate = fumarate + H2O [RHEA:12460]

Sub-pathway: isocitrate from oxaloacetate
Step 1 of 2: citrate synthase (unknown stereospecificity) (EC 2.3.3.16); citrate (Si)-synthase (EC 2.3.3.1). Genes: D0X99_19135 (A0A418PML9)
  oxaloacetate + acetyl-CoA + H2O = citrate + CoA + H(+) [RHEA:16845]
Step 2 of 2: aconitate hydratase (EC 4.2.1.3). Genes: D0X99_11320 (A0A418PR06)
  citrate = D-threo-isocitrate [RHEA:10336]

Sub-pathway: succinate from succinyl-CoA (ligase route)
Step 1 of 1: succinate--CoA ligase (ADP-forming) (EC 6.2.1.5); succinate--CoA ligase (GDP-forming) (EC 6.2.1.4). Genes: sucC (D0X99_13270, A0A418PQF2), sucD (D0X99_05110, A0A418PUE0)
  succinate + ATP + CoA = succinyl-CoA + ADP + phosphate [RHEA:17661]
  GTP + succinate + CoA = succinyl-CoA + GDP + phosphate [RHEA:22120]
